L-phenylalanine biosynthesis in Nocardioides agri

Class: Amino-acid biosynthesis. Proteins placed by automatic annotation (unreviewed entries).

Sub-pathway: phenylpyruvate from prephenate
Step 1 of 1: prephenate dehydratase (EC 4.2.1.51). Genes: GON03_12625 (A0A6L6XRK9)
  prephenate + H(+) = 3-phenylpyruvate + CO2 + H2O [RHEA:21648]
